A0A8I6AK34
Organism: Rattus norvegicus (translated from human by orthology)
Evidence: text mining, prediction, high-throughput screens or automatic expansion of pathway diagrams; not curated as such by hand
Identifier: A0A8I6AK34

Text-mined or predicted regulation:
1. Transcription factors without a cited paper, each regulates transcription of A0A8I6AK34: A0A8I5ZMQ8, Egr1, Esr1, Ets1, Fos, Gata2, Hnf4a, Zfp263 [PAZAR, DoRothEA confidence D]; A6IQQ6, Atf4, E2f5, Klf1 [ReMap, DoRothEA confidence D]; E2f4 [HOCOMOCO, PAZAR, DoRothEA confidence C]